One subsystem of Gut microbiome atlas model msp_0460, a genome-scale metabolic model of unclassified Bacteroides (metagenomic species pangenome msp_0460): 5 reactions.
The model file names no subsystems; reactions are grouped by the subsystem or pathway that their identifiers have in BiGG, VMH, KEGG or MetaCyc, so a group may be only a fragment of its pathway.

reaction | equation | compartment | EC | gene rule | PMID
5-amino-6-(5-phosphoribitylamino)uracil:NADP+ 1'-oxidoreductase | NADPH + H+ + 5-Amino-6--5-phosphoribosylaminouracil => NADP + 5-Amino-6--5-phosphoribitylaminouracil | cytosol | 1.1.1.193 | - | -
pyrimidine phosphatase | H2O + 5-Amino-6--5-phosphoribitylaminouracil => Phosphate + H+ + 4--1-D-Ribitylamino-5-aminouracil | cytosol | 3.1.3.- | - | -
FAD nucleotidohydrolase | AMP + FMN => H2O + FAD | cytosol | 3.6.1.9, 3.6.1.18 | - | -
Riboflavin-5-phosphate phosphohydrolase (acid optimum) | H2O + FMN => Phosphate + H+ + Riboflavin | cytosol | 3.1.3.2 | - | -
ATP:riboflavin 5'-phosphotransferase | ATP + Riboflavin => ADP + FMN | cytosol | 2.7.1.26 | - | -

Subsystem: Riboflavin metabolism